# Coenzyme metabolism > tetrapyrrol biosynthesis

Organism: Aegilops tauschii
Source: MapMan bin assignment (PLAZA 5.0)

Coenzyme metabolism > tetrapyrrol biosynthesis > 5-aminolevulinic acid formation (8):
- AET1Gv20141800
- AET1Gv20435400
- AET5Gv20437300
- AET6Gv20177000
- AET6Gv20269700
- AET7Gv20318600
- AET7Gv20638700
- AET7Gv20684800

Coenzyme metabolism > tetrapyrrol biosynthesis > uroporphyrinogen III formation (4):
AET4Gv20727400 AET6Gv20279600 AET6Gv20369200 AET7Gv21004700

Coenzyme metabolism > tetrapyrrol biosynthesis > siroheme biosynthesis (3):
- AET3Gv20558700
- AET5Gv20182000
- AET6Gv20423000

Coenzyme metabolism > tetrapyrrol biosynthesis > protoporphyrin IX formation (6):
AET2Gv20943900 AET6Gv20563400 AET3Gv20551500 AET5Gv20138500 AET1Gv20908200 AET4Gv20448500

Coenzyme metabolism > tetrapyrrol biosynthesis > heme biosynthesis and modification (7):
AET1Gv20326700, AET2Gv21174800, AET3Gv21119000, AET4Gv20271200, AET5Gv20442600, AET7Gv20920900, AET7Gv21346600

Identifier: 7.12
Parent bin: Coenzyme metabolism
Child terms with annotated genes: Coenzyme metabolism > tetrapyrrol biosynthesis > 5-aminolevulinic acid formation (8); Coenzyme metabolism > tetrapyrrol biosynthesis > uroporphyrinogen III formation (4); Coenzyme metabolism > tetrapyrrol biosynthesis > siroheme biosynthesis (3); Coenzyme metabolism > tetrapyrrol biosynthesis > protoporphyrin IX formation (6); Coenzyme metabolism > tetrapyrrol biosynthesis > heme biosynthesis and modification (7)
